Organism: Saccharum spontaneum
Source: MapMan bin assignment (PLAZA 5.0)

Genes assigned to this bin (2):
- Sspon.03G0013980-1A
- Sspon.03G0013980-2C

MapMan bin: Cell cycle organisation > organelle division > plastid division > peptidoglycan system > GlcNAc:UDP-N-acetylmuramic acid pentapeptide-PP-undecaprenol formation > enzyme MurG
Identifier: 13.6.1.8.3.2
Parent bin: Cell cycle organisation > organelle division > plastid division > peptidoglycan system > GlcNAc:UDP-N-acetylmuramic acid pentapeptide-PP-undecaprenol formation
